MapMan bin: Solute transport > carrier-mediated transport > DMT superfamily > NST-TPT group > nucleotide sugar transporter (UTR7)
Species: Glycine max
Database: MapMan bin assignment (PLAZA 5.0)
Identifier: 24.2.1.1.8
Parent bin: Solute transport > carrier-mediated transport > DMT superfamily > NST-TPT group

Genes assigned to this bin (6):
- Glyma.04G066200
- LOC100777622 (putative UDP-sugar transporter DDB_G0278631-like)
- LOC100778544 (UDP-N-acetylglucosamine transporter UGNT1)
- LOC100794308 (UDP-N-acetylglucosamine transporter UGNT1)
- LOC100819715 (UDP-N-acetylglucosamine transporter UGNT1)
- LOC100819763 (UDP-N-acetylglucosamine/UDP-glucose/GDP-mannose transporter-like)
